Organism: Mesorhizobium alhagi CCNWXJ12-2. Proteins placed by automatic annotation (unreviewed entries).

Member: acyl phosphate:glycerol-3-phosphate acyltransferase (EC 2.3.1.275). Genes: plsY (MAXJ12_21419, H0HVS6)
  an acyl phosphate + sn-glycerol 3-phosphate = a 1-acyl-sn-glycero-3-phosphate + phosphate [RHEA:34075]
Member: phosphate acyltransferase (EC 2.3.1.274). Genes: plsX (MAXJ12_15409, H0HSE3)
  a fatty acyl-[ACP] + phosphate = an acyl phosphate + holo-[ACP] [RHEA:42292]

Pathway: phospholipid metabolism (lipid metabolism) in Mesorhizobium alhagi CCNWXJ12-2.
